Organism: Sus scrofa

Inferred computationally, by protein orthology, from the curated human pathway; names of forms and residue numbers follow that pathway's proteins.

Steps (the source gives no order):

Step 1. MRSBs reduce L-methyl-(R)-S-oxide to L-methionine
Homologues of TXN + R-MetO -> L-Met + Homologues of 2xHC-TXN
Compartment: cytosol
Catalysed by: MSRBs, peptide-methionine (R)-S-oxide reductase activity (EC 1.8.4.12)
Where:
  Homologues of TXN = any of A0A287BCA6, TXN
  R-MetO = L-methionine (R)-S-oxide
  L-Met = L-methionine zwitterion
  Homologues of 2xHC-TXN = any of A0A287BCA6 {L-cystine (cross-link) at 32}, 2xHC-TXN
  2xHC-TXN: with L-cystine (cross-link) at 32
  MSRBs = any of MSRB2, MSRB3
References, PMID: 10375640, 17922679, 11677230, 12220640, 19406207, 15249228, 10567350

Step 2. MSRA reduces L-methyl-(S)-S-oxide to L-Methionine
Homologues of TXN + S-MetO -> L-Met + Homologues of 2xHC-TXN
Compartment: cytosol
Catalysed by: MSRA, peptide-methionine (S)-S-oxide reductase activity (EC 1.8.4.11)
Where:
  S-MetO = L-methionine (S)-S-oxide
References, PMID: 17922679, 11795868, 18588875, 21909460, 10452521, 7017726, 18302927, 20888813

Step 3. PCMT1 transfers CH3 from AdoMet to isoAsp to form MetAsp
isoAsp + SAM -> MetAsp + SAH
Compartment: cytosol
Catalysed by: Homologues of PCMT1, protein-L-isoaspartate (D-aspartate) O-methyltransferase activity (EC 2.1.1.77)
Where:
  isoAsp = L-beta-isoaspartate residue
  SAM = S-adenosyl-L-methionine zwitterion
  MetAsp = N-methyl-D-aspartic acid
  SAH = S-adenosyl-L-homocysteine zwitterion
  Homologues of PCMT1 = any of PCMT1
References, PMID: 1556110, 3365422, 3941079, 7592526, 3571226, 3624258, 9482793

Members (6): A0A287BCA6, MSRA, MSRB2, MSRB3, PCMT1, TXN

Pathway: Protein repair
Reactome R-SSC-5676934; GO: protein repair (GO:0030091)

Parent pathway: Metabolism of proteins

References, PMID: 1910456, 18557976, 11327324, 22649613, 8986759, 23648414, 7017726, 15680232, 18302927